Organism: Oryza sativa ssp. japonica
Source: MapMan bin assignment (PLAZA 5.0)

Head module (13):
LOC4333548, LOC4352909, LOC4345849, OsMED20_1, LOC4337847, LOC9271345, LOC4340496, LOC4325800, LOC4333145, LOC4328596, LOC4352784, LOC4328559, LOC4346579

Middle module (7):
LOC4324477, LOC4337290, LOC4342476, LOC4344610, LOC4347648, LOC4347726, LOC4349407

Tail module (15):
LOC4349021, LOC4351881, LOC4346348, LOC4334990, LOC4344305, LOC4349300, LOC9270664, LOC4345299, LOC4330633, LOC4351882, Os08g0333000, OsMed5_2, LOC4326197, LOC4342767, LOC4346616

Regulatory kinase module (5):
LOC4338949, LOC4344116, LOC4349313, LOC4349519, LOC9272663

Other components (2):
- LOC4344077
- LOC4346673

MapMan bin: RNA biosynthesis > RNA polymerase II-dependent transcription > transcription co-activation > MEDIATOR complex
Identifier: 15.3.4.4
Parent bin: RNA biosynthesis > RNA polymerase II-dependent transcription > transcription co-activation
Child terms with annotated genes: RNA biosynthesis > RNA polymerase II-dependent transcription > transcription co-activation > MEDIATOR complex > head module (13); RNA biosynthesis > RNA polymerase II-dependent transcription > transcription co-activation > MEDIATOR complex > middle module (7); RNA biosynthesis > RNA polymerase II-dependent transcription > transcription co-activation > MEDIATOR complex > tail module (15); RNA biosynthesis > RNA polymerase II-dependent transcription > transcription co-activation > MEDIATOR complex > regulatory kinase module (5); RNA biosynthesis > RNA polymerase II-dependent transcription > transcription co-activation > MEDIATOR complex > other components (2)
